Organism: Acer truncatum
Source: MapMan bin assignment (PLAZA 5.0)

Genes assigned to this bin (2):
- Atru.chr3.1239
- Atru.chr4.2855

MapMan bin: Protein homeostasis > ubiquitin-proteasome system > ubiquitin-fold protein deconjugation > SUMO deconjugation > protease (ELS)
Identifier: 19.2.3.2.1
Parent bin: Protein homeostasis > ubiquitin-proteasome system > ubiquitin-fold protein deconjugation > SUMO deconjugation
